L-asparagine biosynthesis in Notechis scutatus

Class: Amino-acid biosynthesis. Proteins placed by automatic annotation (unreviewed entries).

Sub-pathway: L-asparagine from L-aspartate (L-Gln route)
Step 1 of 1: asparagine synthase (glutamine-hydrolyzing) (EC 6.3.5.4). Genes: ASNS (A0A6J1USE3)
  L-aspartate + L-glutamine + ATP + H2O = L-asparagine + L-glutamate + AMP + diphosphate + H(+) [RHEA:12228]
